Organism: Arabidopsis thaliana
Source: MapMan bin assignment (PLAZA 5.0)

Genes assigned to this bin (2):
- HAF2 (histone acetyltransferase of the TAFII250 family 2)
- HAF01 (HAC13 protein (HAC13))

MapMan bin: RNA biosynthesis > RNA polymerase II-dependent transcription > transcription co-activation > TFIId complex > component HAF/TAF1
Identifier: 15.3.4.2.2
Parent bin: RNA biosynthesis > RNA polymerase II-dependent transcription > transcription co-activation > TFIId complex
